Pathway: Biotin metabolism - Amycolatopsis keratiniphila
KEGG pathway aoi00780
Organism: Amycolatopsis keratiniphila (Prokaryotes > Bacteria > Actinomycetota > Amycolatopsis)
Projected from a reference pathway through KEGG orthologs, so not all of it need apply to this organism.
Class: Metabolism > Metabolism of cofactors and vitamins

## Biotin biosynthesis, pimeloyl-ACP/CoA => biotin (module M00123, complete in this genome)
(1) Pimeloyl-[acyl-carrier protein] => 8-Amino-7-oxononanoate. Pimeloyl-[acyl-carrier protein] + L-Alanine <=> 8-Amino-7-oxononanoate + Acyl-carrier protein + CO2 (R10124, EC 2.3.1.47). Catalysed by 8-amino-7-oxononanoate synthase: bioF (AORI_5849).
(2) New starting compound: Pimeloyl-CoA => 8-Amino-7-oxononanoate. Pimeloyl-CoA + L-Alanine <=> 8-Amino-7-oxononanoate + CoA + CO2 (R03210, EC 2.3.1.47). Catalysed by 8-amino-7-oxononanoate synthase: bioF.
(3) 8-Amino-7-oxononanoate => 7,8-Diaminononanoate. S-Adenosyl-L-methionine + 8-Amino-7-oxononanoate <=> S-Adenosyl-4-methylthio-2-oxobutanoate + 7,8-Diaminononanoate (R03231, EC 2.6.1.62). Catalysed by adenosylmethionine---8-amino-7-oxononanoate aminotransferase: bioA (AORI_5709).
(4) 7,8-Diaminononanoate => Dethiobiotin. ATP + 7,8-Diaminononanoate + CO2 <=> ADP + Orthophosphate + Dethiobiotin (R03182, EC 6.3.3.3). Catalysed by dethiobiotin synthetase: bioD (AORI_5706).
(5) Dethiobiotin => Biotin. Dethiobiotin + Sulfur donor + 2 S-Adenosyl-L-methionine + 2 e- + 2 H+ <=> Biotin + 2 L-Methionine + 2 5'-Deoxyadenosine (R01078, EC 2.8.1.6). Catalysed by biotin synthase: bioB (AORI_5705).

## Pimeloyl-ACP biosynthesis, BioC-BioH pathway, malonyl-ACP => pimeloyl-ACP (module M00572, partly present)
(1) Malonyl-[acyl-carrier protein] => Malonyl-[acp] methyl ester. Reaction R09543. No gene is listed for this step.
(2) Malonyl-[acp] methyl ester => 3-Ketoglutaryl-[acp] methyl ester. Malonyl-[acp] methyl ester + Malonyl-[acyl-carrier protein] <=> 3-Ketoglutaryl-[acp] methyl ester + CO2 + Acyl-carrier protein (R10115, EC 2.3.1.179). Catalysed by 3-oxoacyl-[acyl-carrier-protein] synthase II: AORI_6604, fabF2 (AORI_1310), AORI_6605, AORI_6607, fabF (AORI_5808), AORI_6606.
(3) 3-Ketoglutaryl-[acp] methyl ester => 3-Hydroxyglutaryl-[acp] methyl ester. 3-Ketoglutaryl-[acp] methyl ester + NADPH + H+ <=> 3-Hydroxyglutaryl-[acp] methyl ester + NADP+ (R10116, EC 1.1.1.100). Catalysed by 3-oxoacyl-[acyl-carrier protein] reductase: fabG (AORI_2501), fabG (AORI_4159), fabG (AORI_6611), fabG (AORI_7975), fabG (AORI_0215), fabG (AORI_2890), fabG (AORI_4216), fabG (AORI_1412), fabG (AORI_8082).
(4) 3-Hydroxyglutaryl-[acp] methyl ester => Enoylglutaryl-[acp] methyl ester. 3-Hydroxyglutaryl-[acp] methyl ester <=> Enoylglutaryl-[acp] methyl ester + H2O (R10117, EC 4.2.1.59). Catalysed by 3-hydroxyacyl-[acyl-carrier-protein] dehydratase: fabZ (AORI_6609), fabZ (AORI_6610).
(5) Enoylglutaryl-[acp] methyl ester => Glutaryl-[acp] methyl ester. Reaction R10118. No gene is listed for this step.
(6) Glutaryl-[acp] methyl ester => 3-Ketopimeloyl-[acp] methyl ester. Glutaryl-[acp] methyl ester + Malonyl-[acyl-carrier protein] <=> 3-Ketopimeloyl-[acp] methyl ester + CO2 + Acyl-carrier protein (R10119, EC 2.3.1.179). Catalysed by 3-oxoacyl-[acyl-carrier-protein] synthase II: AORI_6604, fabF2, AORI_6605, AORI_6607, fabF, AORI_6606.
(7) 3-Ketopimeloyl-[acp] methyl ester => 3-Hydroxypimeloyl-[acp] methyl ester. 3-Ketopimeloyl-[acp] methyl ester + NADPH + H+ <=> 3-Hydroxypimeloyl-[acp] methyl ester + NADP+ (R10120, EC 1.1.1.100). Catalysed by 3-oxoacyl-[acyl-carrier protein] reductase: fabG.
(8) 3-Hydroxypimeloyl-[acp] methyl ester => Enoylpimeloyl-[acp] methyl ester. 3-Hydroxypimeloyl-[acp] methyl ester <=> Enoylpimeloyl-[acp] methyl ester + H2O (R10121, EC 4.2.1.59). Catalysed by 3-hydroxyacyl-[acyl-carrier-protein] dehydratase: fabZ.
(9) Enoylpimeloyl-[acp] methyl ester => Pimeloyl-[acyl-carrier protein] methyl ester. Reaction R10122. No gene is listed for this step.
(10) Pimeloyl-[acyl-carrier protein] methyl ester => Pimeloyl-[acyl-carrier protein]. Reaction R09725. No gene is listed for this step.

## Further reactions
- 8-Amino-7-(carboxyamino)nonanoate => Dethiobiotin. 8-Amino-7-(carboxyamino)nonanoate + ATP <=> Dethiobiotin + ADP + Orthophosphate (R12934, EC 6.3.3.3). Catalysed by dethiobiotin synthetase: bioD.
- Biotin => Biotinyl-5'-AMP. ATP + Biotin <=> Diphosphate + Biotinyl-5'-AMP (R01074, EC 6.3.4.15). Catalysed by BirA family transcriptional regulator, biotin operon repressor / biotin---[acetyl-CoA-carboxylase] ligase: birA (AORI_0957).
- Biotinyl-5'-AMP => Holo-[carboxylase]. Biotinyl-5'-AMP + Apo-[carboxylase] <=> AMP + Holo-[carboxylase] (R05145, EC 6.3.4.15). Catalysed by BirA family transcriptional regulator, biotin operon repressor / biotin---[acetyl-CoA-carboxylase] ligase: birA.

## Modules complete in this genome
- Biotin biosynthesis, pimeloyl-ACP/CoA => biotin (M00123)
